# Carbon fixation in photosynthetic organisms - Corynebacterium falsenii
KEGG pathway cfn00710
Organism: Corynebacterium falsenii (Prokaryotes > Bacteria > Actinomycetota > Corynebacterium)
The steps and any description are KEGG's general ones. This genome's genes are matched to them by orthology.
Class: Metabolism > Energy metabolism

CAM (Crassulacean acid metabolism), dark (module M00168, complete in this genome):
Step 1: Phosphoenolpyruvate + CO2 => Oxaloacetate. Orthophosphate + Oxaloacetate <=> H2O + Phosphoenolpyruvate + CO2 (R00345, EC 4.1.1.31). Catalysed by phosphoenolpyruvate carboxylase: CFAL_05605.
Step 2: Oxaloacetate => (S)-Malate. (S)-Malate + NAD+ <=> Oxaloacetate + NADH + H+ (R00342, EC 1.1.1.37). Catalysed by malate dehydrogenase: CFAL_03245.

Reductive pentose phosphate cycle (Calvin cycle) (module M00165, partly present):
Step 1: CO2 + D-Ribulose 1,5-bisphosphate => 3-Phospho-D-glycerate. Reaction R00024. No gene is listed for this step.
Step 2: 3-Phospho-D-glycerate => 3-Phospho-D-glyceroyl phosphate. ATP + 3-Phospho-D-glycerate <=> ADP + 3-Phospho-D-glyceroyl phosphate (R01512, EC 2.7.2.3). Catalysed by phosphoglycerate kinase: pgk (CFAL_05615).
Step 3: 3-Phospho-D-glyceroyl phosphate => D-Glyceraldehyde 3-phosphate. D-Glyceraldehyde 3-phosphate + Orthophosphate + NAD+ <=> 3-Phospho-D-glyceroyl phosphate + NADH + H+ (R01061, EC 1.2.1.12). Catalysed by glyceraldehyde 3-phosphate dehydrogenase (phosphorylating): CFAL_05075, gapA (CFAL_05620).
Step 4: D-Glyceraldehyde 3-phosphate <=> Glycerone phosphate (R01015, EC 5.3.1.1). Catalysed by triosephosphate isomerase (TIM): CFAL_05610.
Step 5: D-Glyceraldehyde 3-phosphate + Glycerone phosphate => D-Fructose 1,6-bisphosphate. D-Fructose 1,6-bisphosphate <=> Glycerone phosphate + D-Glyceraldehyde 3-phosphate (R01068, EC 4.1.2.13). Catalysed by fructose-bisphosphate aldolase, class II: CFAL_01310.
Step 6: D-Fructose 1,6-bisphosphate => D-Fructose 6-phosphate. D-Fructose 1,6-bisphosphate + H2O <=> D-Fructose 6-phosphate + Orthophosphate (R00762, EC 3.1.3.11). Catalysed by fructose-1,6-bisphosphatase II: glpX (CFAL_08070).
Step 7: D-Fructose 6-phosphate + D-Glyceraldehyde 3-phosphate <=> D-Erythrose 4-phosphate + D-Xylulose 5-phosphate (R01067, EC 2.2.1.1). Catalysed by transketolase: CFAL_05575.
Step 8: D-Erythrose 4-phosphate + Glycerone phosphate => Sedoheptulose 1,7-bisphosphate. Sedoheptulose 1,7-bisphosphate <=> Glycerone phosphate + D-Erythrose 4-phosphate (R01829, EC 4.1.2.13). Catalysed by fructose-bisphosphate aldolase, class II: CFAL_01310.
Step 9: From the product of step 7: D-Erythrose 4-phosphate + D-Fructose 6-phosphate => Sedoheptulose 7-phosphate + D-Glyceraldehyde 3-phosphate. Sedoheptulose 7-phosphate + D-Glyceraldehyde 3-phosphate <=> D-Erythrose 4-phosphate + D-Fructose 6-phosphate (R08575, EC 2.2.1.2). Catalysed by transaldolase: CFAL_05580.
Step 10: From the product of step 8: Sedoheptulose 1,7-bisphosphate => Sedoheptulose 7-phosphate. Reaction R01845. No gene is listed for this step.
Step 11: Sedoheptulose 7-phosphate + D-Glyceraldehyde 3-phosphate <=> D-Ribose 5-phosphate + D-Xylulose 5-phosphate (R01641, EC 2.2.1.1). Catalysed by transketolase: CFAL_05575.
Step 12: D-Ribose 5-phosphate <=> D-Ribulose 5-phosphate (R01056, EC 5.3.1.6). Catalysed by ribose 5-phosphate isomerase B: CFAL_03195.
Step 13: From the product of step 11: D-Xylulose 5-phosphate => D-Ribulose 5-phosphate. D-Ribulose 5-phosphate <=> D-Xylulose 5-phosphate (R01529, EC 5.1.3.1). Catalysed by ribulose-phosphate 3-epimerase: CFAL_05670.
Step 14: D-Ribulose 5-phosphate => D-Ribulose 1,5-bisphosphate. Reaction R01523. No gene is listed for this step.

Modules complete in this genome:
- CAM (Crassulacean acid metabolism), dark (M00168)
